Achn205451 targets (part 2 of 3)
Actinidia chinensis, PlantRegMap

Method: promoter scan with the factor's binding motif, no further support

Genes with the motif in their promoter, continued:
Achn042351, Achn297081, Achn069851, Achn132541, Achn119611, Achn116281, Achn347221, Achn024301, Achn049591, Achn207811, Achn371171, Achn366421, Achn126631, Achn384381, Achn014291, Achn277161, Achn092461, Achn351931, Achn290531, Achn164721, Achn107111, Achn308181, Achn185741, Achn201781, Achn381931,
Achn224431, Achn323261, Achn321861, Achn120181, Achn190871, Achn009371, Achn320431, Achn109541, Achn296641, Achn123851, Achn079941, Achn164181, Achn223561, Achn125491, Achn366381, Achn174301, Achn200251, Achn141361, Achn372701, Achn187621, Achn334051, Achn038111, Achn195631, Achn092531, Achn208441,
Achn387291, Achn195871, Achn098491, Achn372461, Achn209871, Achn337581, Achn207711, Achn107311, Achn008341, Achn362321, Achn305161, Achn161921, Achn109331, Achn160531, Achn100031, Achn145131, Achn377911, Achn031321, Achn354991, Achn358521, Achn365501, Achn251871, Achn083651, Achn147751, Achn382771,
Achn200981, Achn017711, Achn316181, Achn266691, Achn052131, Achn021811, Achn210891, Achn337091, Achn205811, Achn023951, Achn247841, Achn333291, Achn309731, Achn148471, Achn165981, Achn329811, Achn197681, Achn193031, Achn169991, Achn177101, Achn103331, Achn373511, Achn274691, Achn008591, Achn350731,
Achn388021, Achn097581, Achn279821, Achn318801, Achn302681, Achn084071, Achn033541, Achn230441, Achn099001, Achn182841, Achn250091, Achn328081, Achn052711, Achn154171, Achn183231, Achn237331, Achn239261, Achn144261, Achn067451, Achn322771, Achn084291, Achn367211, Achn114381, Achn070151, Achn040041,
Achn286081, Achn348111, Achn317201, Achn058571, Achn384021, Achn220121, Achn359441, Achn339341, Achn117251, Achn124391, Achn340691, Achn217751, Achn074841, Achn212951, Achn082611, Achn387161, Achn042261, Achn273681, Achn122991, Achn101201, Achn256061, Achn385321, Achn267561, Achn309781, Achn072461,
Achn250271, Achn097081, Achn226641, Achn303551, Achn353491, Achn116571, Achn068961, Achn109281, Achn362971, Achn207591, Achn280221, Achn263161, Achn158931, Achn217531, Achn198451, Achn348681, Achn037071, Achn378121, Achn310501, Achn157431, Achn161761, Achn042641, Achn295211, Achn152221, Achn270691,
Achn239741, Achn031261, Achn176571, Achn322731, Achn339541, Achn181111, Achn166411, Achn012731, Achn014221, Achn390051, Achn317281, Achn170751, Achn148901, Achn056831, Achn145771, Achn226251, Achn208891, Achn005961, Achn019571, Achn221511, Achn376771, Achn336181, Achn012741, Achn078011, Achn204891,
Achn121561, Achn247241, Achn160631, Achn212151, Achn243261, Achn095181, Achn329341, Achn243241, Achn330131, Achn343701, Achn284251, Achn328381, Achn000941, Achn017241, Achn112781, Achn267241, Achn180311, Achn249071, Achn221951, Achn243031, Achn354691, Achn016451, Achn387971, Achn209441, Achn251291,
Achn092421, Achn077551, Achn183721, Achn098141, Achn269791, Achn087861, Achn261271, Achn297751, Achn378021, Achn204731, Achn324591, Achn321911, Achn021541, Achn092091, Achn255871, Achn129971, Achn358641, Achn083221, Achn347401, Achn142451, Achn002641, Achn351951, Achn259151, Achn250991, Achn184651,
Achn321931, Achn042681, Achn382071, Achn073231, Achn181361, Achn137881, Achn068651, Achn307991, Achn256411, Achn162031, Achn001891, Achn147741, Achn318081, Achn382061, Achn330231, Achn159951, Achn053271, Achn364571, Achn097871, Achn359251, Achn205431, Achn032631, Achn277681, Achn073711, Achn369171,
Achn161491, Achn039061, Achn332661, Achn003611, Achn120861, Achn051851, Achn045971, Achn358141, Achn383061, Achn176281, Achn022551, Achn046541, Achn369191, Achn077031, Achn349371, Achn202941, Achn362941, Achn216361, Achn323511, Achn087101, Achn010871, Achn134421, Achn252111, Achn015601, Achn008361,
Achn002341, Achn296451, Achn154321, Achn064141, Achn224331, Achn173411, Achn263651, Achn319071, Achn154261, Achn023991, Achn342981, Achn110591, Achn200951, Achn337721, Achn226101, Achn179021, Achn068841, Achn208821, Achn190521, Achn112011, Achn250391, Achn210411, Achn091151, Achn207671, Achn264851,
Achn202011, Achn018131, Achn375561, Achn342101, Achn307141, Achn133821, Achn114041, Achn041001, Achn363331, Achn204511, Achn253981, Achn348431, Achn183741, Achn073351, Achn055561, Achn155571, Achn009921, Achn077271, Achn147561, Achn201941, Achn191251, Achn189241, Achn122571, Achn322971, Achn142421,
Achn376981, Achn204761, Achn138601, Achn164751, Achn098461, Achn153041, Achn380531, Achn312401, Achn340661, Achn332041, Achn296701, Achn292221, Achn347741, Achn004971, Achn122051, Achn317551, Achn178441, Achn161071, Achn113931, Achn175391, Achn330651, Achn308021, Achn119921, Achn341381, Achn145861,
Achn005791, Achn047441, Achn318411, Achn364021, Achn146191, Achn046201, Achn220751, Achn206541, Achn250731, Achn364781, Achn224921, Achn377671, Achn149781, Achn303511, Achn344901, Achn334221, Achn093881, Achn253941, Achn299411, Achn324391, Achn354831, Achn095101, Achn281861, Achn165511, Achn172371,
Achn171171, Achn365621, Achn272981, Achn161971, Achn250971, Achn267051, Achn014811, Achn149861, Achn290621, Achn191991, Achn266041, Achn077351, Achn183431, Achn351321, Achn165131, Achn135851, Achn029371, Achn299401, Achn289861, Achn255571, Achn245271, Achn363991, Achn146041, Achn234831, Achn311491,
Achn361661, Achn310131, Achn111011, Achn042821, Achn151611, Achn221421, Achn270201, Achn349551, Achn168791, Achn095531, Achn387941, Achn224151, Achn163841, Achn317831, Achn091671, Achn035501, Achn173521, Achn169721, Achn069831, Achn063061, Achn064511, Achn286611, Achn053831, Achn320711, Achn053331,
Achn143651, Achn348251, Achn372291, Achn024051, Achn350151, Achn105781, Achn363431, Achn096501, Achn094771, Achn368771, Achn197191, Achn129511, Achn093811, Achn360551, Achn019021, Achn340121, Achn311051, Achn212231, Achn188561, Achn374801, Achn333981, Achn348941, Achn073661, Achn348711, Achn083691,
Achn273951, Achn224581, Achn347681, Achn370741, Achn317821, Achn210101, Achn193751, Achn330921, Achn303131, Achn149501, Achn087131, Achn277401, Achn375801, Achn070421, Achn256241, Achn353431, Achn144421, Achn070831, Achn181611, Achn386871, Achn114591, Achn053701, Achn313191, Achn047871, Achn200711,
Achn182751, Achn004231, Achn182111, Achn012561, Achn248951, Achn327571, Achn344871, Achn015531, Achn332581, Achn241151, Achn142401, Achn199001, Achn091311, Achn083201, Achn050341, Achn150541, Achn208411, Achn379631, Achn004521, Achn123051, Achn062561, Achn387691, Achn358171, Achn385391, Achn200151,
Achn388871, Achn389181, Achn177691, Achn290631, Achn024671, Achn231611, Achn288031, Achn039801, Achn041651, Achn041241, Achn330761, Achn061431, Achn111991, Achn157261, Achn271161, Achn193241, Achn228611, Achn124211, Achn049351, Achn319641, Achn033011, Achn136821, Achn368611, Achn385901, Achn066301,
Achn383661, Achn067081, Achn374201, Achn052091, Achn165761, Achn225051, Achn107551, Achn251881, Achn008981, Achn230931, Achn149081, Achn109691, Achn323111, Achn303201, Achn136261, Achn331951, Achn303221, Achn094291, Achn235511, Achn201061, Achn165361, Achn141311, Achn078331, Achn130971, Achn347541,
Achn166961, Achn353931, Achn343021, Achn313561, Achn348811, Achn254461, Achn362071, Achn084871, Achn050451, Achn315071, Achn060091, Achn353451, Achn367111, Achn157241, Achn181061, Achn223541, Achn225471, Achn123821, Achn150741, Achn198461, Achn313701, Achn284391, Achn151601, Achn378891, Achn302561,
Achn198121, Achn371381, Achn191461, Achn333551, Achn070451, Achn226781, Achn019031, Achn106491, Achn044761, Achn129011, Achn063811, Achn268681, Achn282031, Achn282851, Achn066541, Achn173991, Achn092301, Achn084791, Achn285871, Achn203701, Achn137641, Achn189821, Achn011331, Achn223371, Achn275261,
Achn073081, Achn095031, Achn362901, Achn136101, Achn227851, Achn255021, Achn384971, Achn324751, Achn147711, Achn344771, Achn153881, Achn360881, Achn186131, Achn261291, Achn256011, Achn245301, Achn144741, Achn133351, Achn268091, Achn025661, Achn194601, Achn224141, Achn042541, Achn076921, Achn268541,
Achn045141, Achn138421, Achn065171, Achn323421, Achn305151, Achn162821, Achn064991, Achn251451, Achn369591, Achn356011, Achn036991, Achn022751, Achn230221, Achn272381, Achn152721, Achn340811, Achn378731, Achn352021, Achn156801, Achn123901, Achn176131, Achn315101, Achn050181, Achn000401, Achn106191,
Achn372031, Achn143821, Achn174531, Achn236091, Achn333061, Achn260021, Achn021141, Achn336271, Achn213181, Achn345711, Achn056671, Achn058961, Achn227141, Achn151791, Achn195521, Achn013811, Achn188731, Achn365861, Achn329321, Achn003371, Achn055951, Achn091611, Achn023301, Achn354531, Achn084721,
Achn326251, Achn168821, Achn133361, Achn166471, Achn049881, Achn078931, Achn095591, Achn360661, Achn300901, Achn238461, Achn247321, Achn290031, Achn075601, Achn371591, Achn053661, Achn273231, Achn062891, Achn354701, Achn178311, Achn264391, Achn139391, Achn346361, Achn158211, Achn312611, Achn317081,
Achn218731, Achn303701, Achn183071, Achn225071, Achn166171, Achn180611, Achn250521, Achn144571, Achn333611, Achn082391, Achn287941, Achn087041, Achn302701, Achn083571, Achn024651, Achn171691, Achn245041, Achn346001, Achn003691, Achn163061, Achn318961, Achn135751, Achn347791, Achn201551, Achn313601,
Achn016831, Achn338151, Achn228751, Achn110781, Achn341841, Achn056801, Achn013381, Achn277691, Achn171971, Achn344731, Achn209591, Achn147101, Achn337051, Achn257721, Achn053851, Achn051931, Achn277531, Achn336641, Achn138951, Achn313181, Achn178281, Achn033611, Achn171501, Achn157521, Achn123801,
Achn337001, Achn060941, Achn160341, Achn202251, Achn297861, Achn029491, Achn336971, Achn277421, Achn183361, Achn198951, Achn267311, Achn077491, Achn280371, Achn187031, Achn283341, Achn207571, Achn017461, Achn382001, Achn364981, Achn127391, Achn029471, Achn275361, Achn298661, Achn302871, Achn208801,
Achn018261, Achn174511, Achn216771, Achn171431, Achn118411, Achn147111, Achn216951, Achn197621, Achn006941, Achn081591, Achn048691, Achn193341, Achn175811, Achn103171, Achn387311, Achn013151, Achn127081, Achn160301, Achn318951, Achn057981, Achn184711, Achn331311, Achn227311, Achn222471, Achn085551,
Achn252831, Achn344581, Achn309751, Achn083711, Achn333131, Achn180221, Achn054241, Achn173051, Achn053051, Achn289811, Achn318021, Achn286681, Achn035391, Achn049371, Achn144831, Achn294561, Achn289451, Achn234111, Achn002531, Achn248241, Achn356621, Achn186061, Achn024741, Achn080851, Achn238261,
Achn335641, Achn183421, Achn283401, Achn229951, Achn365831, Achn250251, Achn176991, Achn096731, Achn295011, Achn140521, Achn072831, Achn263081, Achn193991, Achn203081, Achn229191, Achn341461, Achn220381, Achn109981, Achn007671, Achn026131, Achn088851, Achn028571, Achn171481, Achn173951, Achn247981,
Achn157181, Achn204791, Achn208531, Achn282221, Achn264721, Achn098841, Achn175591, Achn010691, Achn114731, Achn283191, Achn065241, Achn320641, Achn036931, Achn218391, Achn120301, Achn319291, Achn278131, Achn167011, Achn034761, Achn078671, Achn385361, Achn199621, Achn285801, Achn033721, Achn282951,
Achn190131, Achn245531, Achn108331, Achn262671, Achn360211, Achn319321, Achn164831, Achn037651, Achn120001, Achn387301, Achn116631, Achn046681, Achn225461, Achn296491, Achn293781, Achn035131, Achn226521, Achn321231, Achn118991, Achn298811, Achn359551, Achn211031, Achn066511, Achn092011, Achn274741,
Achn373301, Achn030051, Achn007511, Achn107711, Achn154441, Achn205641, Achn080651, Achn333571, Achn139091, Achn096911, Achn144021, Achn245781, Achn200871, Achn029881, Achn200141, Achn156941, Achn069591, Achn318321, Achn113921, Achn253171, Achn339241, Achn273671, Achn183281, Achn204681, Achn288681,
Achn093961, Achn011431, Achn188281, Achn074231, Achn127751, Achn010011, Achn154481, Achn008421, Achn314491, Achn127461, Achn003641, Achn127501, Achn204481, Achn376421, Achn185571, Achn338011, Achn203071, Achn251651, Achn006851, Achn074871, Achn038621, Achn266811, Achn263701, Achn322631, Achn348561,
Achn118251, Achn332271, Achn062091, Achn340961, Achn284511, Achn029591, Achn016631, Achn271381, Achn146571, Achn098291, Achn056551, Achn077681, Achn102161, Achn253791, Achn080571, Achn279651, Achn077601, Achn026851, Achn370291, Achn376941, Achn215301, Achn275661, Achn106371, Achn155511, Achn265311,
Achn092491, Achn108861, Achn208241, Achn059601, Achn035001, Achn259811, Achn315381, Achn080211, Achn181131, Achn213881, Achn337421, Achn306061, Achn294951, Achn254351, Achn149841, Achn153721, Achn230541, Achn221401, Achn376201, Achn166091, Achn380221, Achn027891, Achn225321, Achn353751, Achn210671,
Achn148771, Achn140021, Achn198101, Achn161021, Achn263111, Achn352621, Achn070061, Achn215231, Achn329621, Achn368641, Achn201121, Achn065071, Achn279871, Achn279681, Achn316641, Achn007541, Achn159051, Achn018101, Achn088651, Achn038421, Achn212431, Achn232811, Achn193691, Achn208311, Achn297901,
Achn312221, Achn054451, Achn099371, Achn272561, Achn285701, Achn279991, Achn215701, Achn214611, Achn355471, Achn022201, Achn055221, Achn251031, Achn072751, Achn304791, Achn152331, Achn104421, Achn261071, Achn019181, Achn196211, Achn075871, Achn140661, Achn382131, Achn345041, Achn068521, Achn037671,
Achn343321, Achn389711, Achn380061, Achn304981, Achn080661, Achn191151, Achn386911, Achn052611, Achn140071, Achn170351, Achn355821, Achn027141, Achn017621, Achn296971, Achn236711, Achn182241, Achn310321, Achn355531, Achn090881, Achn308541, Achn128191, Achn255551, Achn347751, Achn353671, Achn105761,
Achn156611, Achn126721, Achn006891, Achn164271, Achn327101, Achn073541, Achn382141, Achn314331, Achn029861, Achn256771, Achn175761, Achn219281, Achn365781, Achn255141, Achn108021, Achn231221, Achn114551, Achn329511, Achn103581, Achn350651, Achn028901, Achn285431, Achn085511, Achn360861, Achn376541,
Achn032031, Achn205441, Achn157161, Achn117081, Achn286061, Achn207241, Achn276441, Achn267751, Achn244971, Achn127931, Achn012461, Achn069991, Achn205241, Achn323221, Achn300421, Achn224051, Achn049661, Achn357991, Achn349711, Achn050851, Achn271911, Achn369101, Achn208791, Achn377531, Achn385651,
Achn330831, Achn382551, Achn175861, Achn288591, Achn206621, Achn190581, Achn203471, Achn314891, Achn149481, Achn362771, Achn175751, Achn064091, Achn220821, Achn187331, Achn087451, Achn273841, Achn266371, Achn113861, Achn139681, Achn020671, Achn341781, Achn107201, Achn104411, Achn323101, Achn005981,
Achn233811, Achn298731, Achn376161, Achn025571, Achn346141, Achn383581, Achn103251, Achn140631, Achn345991, Achn108201, Achn048101, Achn274841, Achn323371, Achn307111, Achn356701, Achn321051, Achn181891, Achn229011, Achn358191, Achn055101, Achn349281, Achn242051, Achn186121, Achn232721, Achn228591,
Achn158111, Achn057911, Achn095971, Achn224501, Achn171671, Achn201801, Achn106241, Achn023681, Achn261821, Achn277431, Achn242281, Achn141101, Achn071061, Achn029831, Achn192551, Achn264771, Achn299311, Achn205461, Achn176251, Achn285591, Achn198621, Achn356841, Achn267981, Achn347851, Achn231431,
Achn031811, Achn003601, Achn104031, Achn164701, Achn367541, Achn116381, Achn048911, Achn312311, Achn126211, Achn039371, Achn365641, Achn295311, Achn333041, Achn212661, Achn007111, Achn299621, Achn169711, Achn172591, Achn124441, Achn303581, Achn352951, Achn063211, Achn206931, Achn009501, Achn294331,
Achn328791, Achn249541, Achn383731, Achn327301, Achn089961, Achn189961, Achn365131, Achn362481, Achn260481, Achn289741, Achn209941, Achn128121, Achn332031, Achn301271, Achn110521, Achn209211, Achn121601, Achn208831, Achn028991, Achn113331, Achn042871, Achn043171, Achn044821, Achn070251, Achn294221,
Achn266261, Achn262241, Achn341371, Achn294451, Achn002511, Achn074541, Achn377681, Achn001961, Achn344511, Achn154291, Achn352451, Achn349261, Achn026721, Achn323731, Achn241781, Achn012191, Achn007931, Achn321771, Achn372501, Achn270401, Achn253091, Achn329261, Achn242241, Achn375251, Achn139481,
Achn362711, Achn275071, Achn381081, Achn213061, Achn089491, Achn035041, Achn150421, Achn189321, Achn275061, Achn329501, Achn004601, Achn047681, Achn009351, Achn123261, Achn293921, Achn114441, Achn235611, Achn012851, Achn319581, Achn144971, Achn022311, Achn316371, Achn096041, Achn385081, Achn112661,
Achn166461, Achn016081, Achn140541, Achn319011, Achn332401, Achn301861, Achn245971, Achn378171, Achn185581, Achn252951, Achn173621, Achn162041, Achn077211, Achn205181, Achn284131, Achn278991, Achn159501, Achn173721, Achn367981, Achn327011, Achn347211, Achn264091, Achn032681, Achn287591, Achn166531,
Achn214381, Achn365631, Achn133881, Achn138921, Achn163741, Achn299241, Achn050311, Achn210881, Achn099951, Achn315921, Achn109681, Achn063401, Achn075201, Achn306931, Achn352091, Achn029111, Achn322201, Achn243301, Achn238681, Achn091441, Achn141261, Achn262601, Achn283231, Achn307121, Achn345491,
Achn267511, Achn010401, Achn148381, Achn313281, Achn073761, Achn188981, Achn348201, Achn109721, Achn067141, Achn292181, Achn331781, Achn148571, Achn375591, Achn193261, Achn362371, Achn291651, Achn168231, Achn226891, Achn183561, Achn206261, Achn204631, Achn301821, Achn231101, Achn097611, Achn081871,
Achn097071, Achn068121, Achn280261, Achn141901, Achn261381, Achn174351, Achn115851, Achn193821, Achn246531, Achn077191, Achn227481, Achn122031, Achn055491, Achn229441, Achn258081, Achn215841, Achn354901, Achn344221, Achn361091, Achn382511, Achn322541, Achn053611, Achn045681, Achn364201, Achn223551,
Achn009131, Achn126641, Achn204651, Achn043231, Achn107801, Achn372381, Achn144031, Achn196731, Achn093951, Achn190601, Achn375431, Achn043531, Achn190931, Achn272071, Achn132811, Achn084611, Achn032251, Achn356421, Achn043221, Achn132061, Achn315841, Achn157061, Achn076891, Achn031741, Achn257131,
Achn221791, Achn387721, Achn292231, Achn199051, Achn171681, Achn333221, Achn334331, Achn232581, Achn089421, Achn370791, Achn167681, Achn046601, Achn229041, Achn226371, Achn264181, Achn159221, Achn135561, Achn003321, Achn353961, Achn370551, Achn115241, Achn221991, Achn189231, Achn033401, Achn360201,
Achn028101, Achn269941, Achn033941, Achn028061, Achn213571, Achn327511, Achn206511, Achn036561, Achn268731, Achn358131, Achn295861, Achn294931, Achn375621, Achn096921, Achn280001, Achn351191, Achn076381, Achn030281, Achn148561, Achn026881, Achn222531, Achn207151, Achn086471, Achn129331, Achn302431,
Achn191531, Achn368061, Achn148201, Achn104981, Achn245141, Achn120911, Achn267711, Achn092221, Achn337781, Achn285141, Achn159651, Achn103101, Achn097021, Achn182151, Achn268051, Achn207941, Achn133401, Achn366881, Achn379071, Achn166451, Achn055381, Achn136491, Achn299911, Achn014981, Achn112551,
Achn029161, Achn048291, Achn302441, Achn191121, Achn109671, Achn112451, Achn049271, Achn167951, Achn065411, Achn006531, Achn294301, Achn068941, Achn269931, Achn298521, Achn356151, Achn075241, Achn015711, Achn373591, Achn331071, Achn234821, Achn179401, Achn089181, Achn273601, Achn283791, Achn315321,
Achn022981, Achn051601, Achn145451, Achn094611, Achn125391, Achn106461, Achn121851, Achn079081, Achn351301, Achn331031, Achn378611, Achn352131, Achn377921, Achn286831, Achn222341, Achn313121, Achn055141, Achn379281, Achn386051, Achn276891, Achn152481, Achn267251, Achn242721, Achn071611, Achn236491,
Achn172701, Achn046211, Achn303991, Achn299151, Achn324641, Achn028691, Achn259601, Achn117831, Achn294281, Achn103201, Achn357571, Achn183981, Achn383051, Achn031251, Achn250161, Achn046401, Achn000591, Achn117221, Achn249721, Achn289301, Achn347151, Achn073681, Achn175341, Achn294521, Achn389101,
Achn186581, Achn390191, Achn196421, Achn301621, Achn077321, Achn173091, Achn222251, Achn324821, Achn120221, Achn070801, Achn069691, Achn174801, Achn265911, Achn211091, Achn304031, Achn096541, Achn331941, Achn133601, Achn067431, Achn082081, Achn112181, Achn239401, Achn225411, Achn334981, Achn115081,
Achn120791, Achn309171, Achn010371, Achn061171, Achn230041, Achn204741, Achn120371, Achn308041, Achn325211, Achn365521, Achn037751, Achn081371, Achn376661, Achn315511, Achn002561, Achn140361, Achn050561, Achn109451, Achn150071, Achn187221, Achn370931, Achn137391, Achn193411, Achn080781, Achn387331,
Achn343611, Achn366121, Achn301901, Achn068721, Achn072011, Achn141491, Achn023851, Achn327371, Achn148691, Achn225361, Achn312851, Achn119781, Achn187141, Achn241041, Achn373731, Achn349071, Achn072411, Achn016521, Achn192001, Achn005811, Achn116041, Achn157481, Achn362861, Achn043811, Achn103631,
Achn365921, Achn036961, Achn097931, Achn190811, Achn224401, Achn086751, Achn174701, Achn119741, Achn333421, Achn293751, Achn020291, Achn277181, Achn313691, Achn042171, Achn219391, Achn346321, Achn128631, Achn133781, Achn076031, Achn217651, Achn051141, Achn136861, Achn150601, Achn173261, Achn205661,
Achn375511, Achn296021, Achn222121, Achn159021, Achn109461, Achn326951, Achn031091, Achn363141, Achn028701, Achn161011, Achn038821, Achn007421, Achn136601, Achn316231, Achn077481, Achn172871, Achn124041, Achn155931, Achn369611, Achn060741, Achn180351, Achn102591, Achn234371, Achn071041, Achn307151,
Achn157321, Achn195651, Achn089701, Achn334151, Achn040921, Achn317701, Achn345251, Achn196491, Achn362961, Achn317521, Achn330901, Achn247151, Achn252521, Achn374641, Achn206121, Achn126121, Achn069111, Achn137131, Achn220931, Achn317561, Achn213351, Achn372471, Achn380001, Achn046461, Achn286541,
Achn131131, Achn177611, Achn079221, Achn221411, Achn151261, Achn039881, Achn120091, Achn177461, Achn038101, Achn332721, Achn037901, Achn252371, Achn116951, Achn232681, Achn244221, Achn379831, Achn261551, Achn243471, Achn154051, Achn382901, Achn026521, Achn385421, Achn291041, Achn175501, Achn098971,
Achn067121, Achn235021, Achn178121, Achn372481, Achn235301, Achn046391, Achn377431, Achn353711, Achn139551, Achn301841, Achn271481, Achn028791, Achn383351, Achn058151, Achn034681, Achn269261, Achn209811, Achn368561, Achn098421, Achn047931, Achn356201, Achn355741, Achn068481, Achn328991, Achn045181,
Achn224711, Achn154181, Achn274651, Achn038491, Achn283491, Achn357871, Achn237521, Achn379461, Achn312241, Achn086941, Achn340211, Achn062821, Achn348271, Achn333311, Achn173461, Achn249781, Achn386251, Achn085291, Achn108921, Achn136121, Achn222301, Achn235681, Achn040591, Achn307321, Achn209751,
Achn237251, Achn219761, Achn292111, Achn179411, Achn321741, Achn179701, Achn004751, Achn336791, Achn042671, Achn335991, Achn191041, Achn265651, Achn081031, Achn057211, Achn257141, Achn162481, Achn090061, Achn116471, Achn013981, Achn267971, Achn221141, Achn325901, Achn219031, Achn231531, Achn336131,
Achn151491, Achn259161, Achn333481, Achn226591, Achn030201, Achn320831, Achn363391, Achn318671, Achn094301, Achn368221, Achn107611, Achn343111, Achn189651, Achn172881, Achn305721, Achn001301, Achn341951, Achn011361, Achn290951, Achn374401, Achn175491, Achn050861, Achn174971, Achn329401, Achn162441,
Achn159061, Achn102771, Achn022301, Achn191161, Achn292631, Achn292041, Achn178591, Achn191131, Achn047211, Achn069371, Achn007941, Achn063821, Achn057831, Achn078511, Achn197921, Achn165751, Achn078501, Achn152131, Achn037211, Achn150311, Achn058791, Achn116671, Achn209911, Achn232351, Achn207911,
Achn309511, Achn278051, Achn347591, Achn274191, Achn056641, Achn387541, Achn333261, Achn287151, Achn313141, Achn277701, Achn386341, Achn082381, Achn166391, Achn224181, Achn370221, Achn131551, Achn368351, Achn186541, Achn294681, Achn353561, Achn390121, Achn256691, Achn073981, Achn187311, Achn291711,
Achn062201, Achn069841, Achn182641, Achn185731, Achn230481, Achn316331, Achn327061, Achn170441, Achn252001, Achn115661, Achn188761, Achn073031, Achn313591, Achn040561, Achn124271, Achn038541, Achn259481, Achn320611, Achn300311, Achn028461, Achn117661, Achn115821, Achn143471, Achn048941, Achn028071,
Achn329881, Achn171951, Achn281781, Achn387351, Achn284081, Achn082691, Achn112021, Achn087141, Achn335071, Achn088431, Achn185951, Achn321111, Achn379641, Achn124401, Achn261451, Achn313451, Achn057861, Achn182861, Achn386381, Achn365511, Achn160831, Achn026941, Achn065031, Achn087431, Achn159461,
Achn134721, Achn057771, Achn322661, Achn126261, Achn236301, Achn196481, Achn106541, Achn043071, Achn178801, Achn078521, Achn389911, Achn388991, Achn325851, Achn259421, Achn077611, Achn032191, Achn163951, Achn116301, Achn173961, Achn267521, Achn382291, Achn321961, Achn064551, Achn191601, Achn156661,
Achn315501, Achn234291, Achn198611, Achn067651, Achn263501, Achn015751, Achn001281, Achn209321, Achn268931, Achn375731, Achn299901, Achn267331, Achn331641, Achn108901, Achn205921, Achn123301, Achn220681, Achn241551, Achn114311, Achn347931, Achn142471, Achn083631, Achn195301, Achn313271, Achn092851,
Achn225951, Achn352231, Achn330531, Achn167141, Achn149941, Achn312171, Achn161981, Achn024401, Achn073821, Achn146941, Achn312211, Achn329421, Achn284681, Achn265411, Achn250851, Achn232551, Achn171881, Achn225251, Achn007261, Achn340291, Achn078711, Achn193251, Achn017431, Achn045651, Achn150681,
Achn164531, Achn110411, Achn027961, Achn341641, Achn055681, Achn098341, Achn289711, Achn233641, Achn226551, Achn130121, Achn362521, Achn272721, Achn331611, Achn252571, Achn201151, Achn057461, Achn192811, Achn191861, Achn150201, Achn190171, Achn227811, Achn026841, Achn246571, Achn046851, Achn236941,
Achn137901, Achn105921, Achn070771, Achn213011, Achn195341, Achn180941, Achn105101, Achn105431, Achn010351, Achn376891, Achn023281, Achn111841, Achn026231, Achn329801, Achn166701, Achn317141, Achn314361, Achn171251, Achn165921, Achn171081, Achn293651, Achn124181, Achn110311, Achn013141, Achn078181,
Achn015161, Achn350411, Achn149741, Achn247991, Achn193081, Achn205231, Achn023121, Achn094181, Achn287761, Achn075301, Achn124651, Achn224751, Achn096661, Achn050911, Achn342131, Achn006571, Achn037541, Achn028881, Achn317181, Achn337601, Achn315521, Achn107631, Achn198661, Achn240631, Achn383281,
Achn153421, Achn351611, Achn386811, Achn004111, Achn274381, Achn203221, Achn349381, Achn116441, Achn061621, Achn002231, Achn090921, Achn014901, Achn242481, Achn355261, Achn346611, Achn264311, Achn287041, Achn047071, Achn006541, Achn373001, Achn033491, Achn011541, Achn080821, Achn058521, Achn015651,
Achn166591, Achn253641, Achn261791, Achn069741, Achn346821, Achn022341, Achn005321, Achn082021, Achn307731, Achn199801, Achn117031, Achn181241, Achn067131, Achn056661, Achn291211, Achn388901, Achn180751, Achn131271, Achn132291, Achn265071, Achn269061, Achn088451, Achn030761, Achn251011, Achn016941,
Achn021611, Achn001481, Achn207491, Achn238961, Achn306221, Achn125691, Achn135201, Achn274361, Achn051431, Achn050601, Achn235761, Achn294171, Achn091741, Achn097401, Achn058211, Achn331961, Achn222641, Achn105881, Achn311591, Achn143031, Achn319041, Achn189951, Achn239021, Achn271831, Achn061611,
Achn033101, Achn060461, Achn280401, Achn305021, Achn048071, Achn028131, Achn066311, Achn278491, Achn250941, Achn112611, Achn232651, Achn375181, Achn042971, Achn062601, Achn296261, Achn028331, Achn015051, Achn129261, Achn241371, Achn374671, Achn126171, Achn280891, Achn136001, Achn232791, Achn149651,
Achn015341, Achn240171, Achn241541, Achn273441, Achn108001, Achn075051, Achn018181, Achn279591, Achn296891, Achn076661, Achn168581, Achn282701, Achn164421, Achn318601, Achn204911, Achn060851, Achn103261, Achn132821, Achn307891, Achn044661, Achn175481, Achn123791, Achn380021, Achn340001, Achn023371
